Protein processing in endoplasmic reticulum - Fusarium graminearum
KEGG pathway fgr04141
Organism: Fusarium graminearum (Eukaryotes > Fungi > Ascomycetes > Sordariomycetes)
Genes are placed on KEGG's reference pathway by orthology. The organism may not use every step.
Class: Genetic Information Processing > Folding, sorting and degradation

Genes
* FGSG_09016: transporter SEC61 subunit alpha [K10956]
* FGSG_01528: hypothetical protein [K09481]
* FGSG_08871: hypothetical protein [K07342]
* FGSG_06177: hypothetical protein [K12275]
* FGSG_06644: hypothetical protein [K09540]
* FGSG_00499: hypothetical protein [K12666]
* FGSG_09399: hypothetical protein [K12667]
* FGSG_07091: hypothetical protein [K12668]
* FGSG_09869: hypothetical protein [K12669]
* FGSG_00189: hypothetical protein [K12670]
* FGSG_13910: hypothetical protein [K00730]
* FGSG_00430: hypothetical protein [K07151; EC 2.4.99.18]
* FGSG_05218: hypothetical protein [K01228; EC 3.2.1.106]
* FGSG_01169: hypothetical protein [K14001]
* FGSG_10819: hypothetical protein [K09486]
* FGSG_09471: glucose-regulated protein [K09490; EC 5.6.1.10]
* FGSG_09848: hypothetical protein [K09523]
